A pathway in Bos taurus.

Steps of the pathway (the order is not curated; it follows the arrows of the diagram):
1. RTKs (GRB2:SOS2 (L2HGDH):SOS1 complex) => (NRAS, HRAS, RRAS, KRAS)
2. (NRAS, HRAS, RRAS, KRAS) -> (MAP3K3, MAP3K1, MAP3K12, MAP3K2) (dashed line)
3. (NRAS, HRAS, RRAS, KRAS) -> (ARAF, BRAF, RAF1 {P at Thr491})
4. (MAP3K3, MAP3K1, MAP3K12, MAP3K2) -> (MAP2K1 {P at Ser222, P at Ser218}, MAP2K2 {P at Ser222, P at Ser226})
5. (MAP3K3, MAP3K1, MAP3K12, MAP3K2) -> MAP2K7
6. (MAP3K3, MAP3K1, MAP3K12, MAP3K2) -> MAP2K6
7. (MAP2K1 {P at Ser222, P at Ser218}, MAP2K2 {P at Ser222, P at Ser226}) -> (MAPK1 {P at Thr185, P at Tyr187}, MAPK3 {P at Thr202, P at Tyr204})
8. (MAPK1 {P at Thr185, P at Tyr187}, MAPK3 {P at Thr202, P at Tyr204}) -> (ELK1, MAP2, MBP)
9. (ELK1, MAP2, MBP) -> Growth and mitogenesis (dashed line)
10. MAP2K7 -> MAP2K4
11. MAP2K4 -> MAPK10
12. MAPK10 -> JUN
13. JUN -> [Apoptosis] (dashed line)
14. MAP2K6 -> (MAPK14, MAPK12)
15. (MAPK14, MAPK12) -> [Apoptosis] (dashed line)
16. (ARAF, BRAF, RAF1 {P at Thr491}) -> (MAP2K1 {P at Ser222, P at Ser218}, MAP2K2 {P at Ser222, P at Ser226})
17. Gq -> PLCB3
18. PLCB3 -> (NRAS, HRAS, RRAS, KRAS) (dashed line)
19. Gb and Gg -> (NRAS, HRAS, RRAS, KRAS) (dashed line)
20. Gi -> RapGAPII
21. RASA3 (LOC112449111) -> (NRAS, HRAS, RRAS, KRAS)
22. (MAP2K4, MAP2K3) -> (MAPK14, MAPK12)
23. SIPA1 -> Activated Rap1GAP (also taking part, side not shown in the drawing: GTP)
24. Activated Rap1GAP -| (NRAS, HRAS, RRAS, KRAS)
25. Activated Rap1GAP -> SIPA1 + GDP

Also drawn, without a connecting line: LAMTOR3

Gene products (33): MAPK14, JUN, NRAS, MAP2K7, MAP3K3, MAP3K1, ELK1, MAP2, MAP2K4, HRAS, MAP3K12, MAPK10, MBP, MAPK12, MAP2K6, SIPA1, LOC112449111, RRAS, KRAS, MAP3K2, MAP2K3, PLCB3, GRB2, L2HGDH, SOS1, ARAF, BRAF, RAF1, MAP2K1, MAPK1, MAPK3, LAMTOR3, MAP2K2

Small molecules: GTP, GDP

This is the pathway: MAPK cascade
Bos taurus pathway, WikiPathways WP422
This pathway was inferred from Homo sapiens pathway WP422.gpml (WP422_r137226) with a 94.0% conversion rate.
Classified as: mitogen activated protein kinase signaling pathway

The MAPK cascades are central signaling pathways that regulate a wide variety of stimulated cellular processes, including proliferation, differentiation, apoptosis and stress response. Therefore, dysregulation, or improper functioning of these cascades, is involved in the induction and progression of diseases such as cancer, diabetes, autoimmune diseases, and developmental abnormalities.

Proteins on this pathway have targeted assays available via the CPTAC Assay Portal

Linked pathways: Apoptosis
Diagram labels: Stress activated pathway; p38 MAPK pathway; RTKs; Scaffold; Nucleus
Notes on components:
- SIPA1: not confirmed SwissProt ID - mu: SPA1 MOUSE
References:
- Plotnikov A et al. (2011) The MAPK cascades: signaling components, nuclear roles and mechanisms of nuclear translocation. Biochim Biophys Acta. PMID 21167873
- Orton RJ et al. (2008) Computational modelling reveals feedback redundancy within the epidermal growth factor receptor/extracellular-signal regulated kinase signalling pathway. IET Syst Biol. PMID 18681747